Glycerophospholipid metabolism in Lactobacillus kimchiensis DSM 24716
Subsystem of EMBL GEMs Lactobacillus kimchiensis DSM 24716, a genome-scale metabolic model of Lactobacillus kimchiensis DSM 24716. It holds 34 reactions and 7 genes.
The model file names no subsystems; reactions are grouped by the subsystem or pathway that their identifiers have in BiGG, VMH, KEGG or MetaCyc, so a group may be only a fragment of its pathway.

- 2-Acyl-sn-glycero-3-phosphoethanolamine (n-C12:0) + ATP + Dodecanoate (n-C12:0) => AMP + Phosphatidylethanolamine (didodecanoyl, n-C12:0) + Diphosphate in the cytosol. 2-acyl-glycerophospho-ethanolamine acyltransferase (n-C12:0), no gene assigned.
- 2-Acyl-sn-glycero-3-phosphoethanolamine (n-C14:1) + ATP + Tetradecenoate (n-C14:1) => AMP + Phosphatidylethanolamine (ditetradec-7-enoyl, n-C14:1) + Diphosphate in the cytosol. 2-acyl-glycerophospho-ethanolamine acyltransferase (n-C14:1), no gene assigned.
- 2-Acyl-sn-glycero-3-phosphoethanolamine (n-C16:0) + ATP + Hexadecanoate (n-C16:0) => AMP + Phosphatidylethanolamine (dihexadecanoyl, n-C16:0) + Diphosphate in the cytosol. 2-acyl-glycerophospho-ethanolamine acyltransferase (n-C16:0) (EC 2.3.1.40), no gene assigned.
- 2-Acyl-sn-glycero-3-phosphoethanolamine (n-C16:1) + ATP + Hexadecenoate (n-C16:1) => AMP + Phosphatidylethanolamine (dihexadec-9enoyl, n-C16:1) + Diphosphate in the cytosol. 2-acyl-glycerophospho-ethanolamine acyltransferase (n-C16:1), no gene assigned.
- 2-Acyl-sn-glycero-3-phosphoethanolamine (n-C18:0) + ATP + Octadecanoate (n-C18:0) => AMP + Phosphatidylethanolamine (dioctadecanoyl, n-C18:0) + Diphosphate in the cytosol. 2-acyl-glycerophospho-ethanolamine acyltransferase (n-C18:0) (EC 2.3.1.40), no gene assigned.
- 2-Acyl-sn-glycero-3-phosphoethanolamine (n-C18:1) + ATP + Octadecenoate (n-C18:1) => AMP + Phosphatidylethanolamine (dioctadec-11-enoyl, n-C18:1) + Diphosphate in the cytosol. 2-acyl-glycerophospho-ethanolamine acyltransferase (n-C18:1), no gene assigned.
- 1,2-Diacyl-sn-glycerol (dihexadecanoyl, n-C16:0) + ATP => ADP + H+ + 1,2-dihexadecanoyl-sn-glycerol 3-phosphate in the cytosol. Diacylglycerol kinase (n-C16:0) (EC 2.7.1.107), encoded by WP_057881630.1.
- CTP + H+ + 1,2-dihexadecanoyl-sn-glycerol 3-phosphate => CDP-1,2-dihexadecanoylglycerol + Diphosphate in the cytosol. CDP-diacylglycerol synthetase (n-C16:0) (EC 2.7.7.41), encoded by WP_057881536.1.
- CDP-1,2-dihexadecanoylglycerol + Myo-Inositol => CMP + H+ + Phosphatidyl 1D myo inositol in the cytosol. CDPPT160, no gene assigned.
- Glycerophosphoglycerol + H2O => Glycerol + Glycerol 3-phosphate + H+ in the cytosol. Glycerophosphodiester phosphodiesterase (Glycerophosphoglycerol) (EC 3.1.4.46), encoded by WP_057880673.1 or WP_057881150.1 or WP_057881806.1.
- Glycerol 3-phosphate + Myristoyl-ACP (n-C14:0ACP) => 1-tetradecanoyl-sn-glycerol 3-phosphate + Acyl carrier protein in the cytosol. Glycerol-3-phosphate acyltransferase (C14:0) (EC 2.3.1.15), encoded by WP_057879719.1.
- 1-tetradecanoyl-sn-glycerol 3-phosphate + Myristoyl-ACP (n-C14:0ACP) => Acyl carrier protein + 1,2-ditetradecanoyl-sn-glycerol 3-phosphate in the cytosol. 1-tetradecanoyl-sn-glycerol 3-phosphate O-acyltransferase (n-C14:0) (EC 2.3.1.51), no gene assigned.
- CTP + H+ + 1,2-ditetradecanoyl-sn-glycerol 3-phosphate => CDP-1,2-ditetradecanoylglycerol + Diphosphate in the cytosol. CDP-diacylglycerol synthetase (n-C14:0) (EC 2.7.7.41), encoded by WP_057881536.1.
- CDP-1,2-ditetradecanoylglycerol + L-Serine => CMP + H+ + Phosphatidylserine (ditetradecanoyl, n-C14:0) in the cytosol. Phosphatidylserine syntase (n-C14:0), no gene assigned.
- H+ + Phosphatidylserine (ditetradecanoyl, n-C14:0) => CO2 + Phosphatidylethanolamine (ditetradecanoyl, n-C14:0) in the cytosol. Phosphatidylserine decarboxylase (n-C14:0), no gene assigned.
- H2O + 1,2-ditetradecanoyl-sn-glycerol 3-phosphate => 1,2-Diacyl-sn-glycerol (ditetradecanoyl, n-C14:0) + Phosphate in the cytosol. Phosphatidate phosphatase (n-C14:0), no gene assigned.
- 1,2-Diacyl-sn-glycerol (ditetradecanoyl, n-C14:0) + ATP => ADP + H+ + 1,2-ditetradecanoyl-sn-glycerol 3-phosphate in the cytosol. Diacylglycerol kinase (n-C14:0), encoded by WP_057881630.1.
- Glycerol 3-phosphate + Menaquinone 7 => Dihydroxyacetone phosphate + Menaquinol 7 in the cytosol. Glycerol 3 phosphate dehydrogenase  menaquinone 7, encoded by WP_057881554.1.
- 2-Acyl-sn-glycero-3-phosphoethanolamine (n-C14:0) + H2O => Sn-Glycero-3-phosphoethanolamine + H+ + Tetradecanoate (n-C14:0) in the cytosol. Lysophospholipase L2 (2-acylglycerophosphoethanolamine, n-C14:0), no gene assigned.
- Sn-Glycero-3-phosphoethanolamine + H2O => Ethanolamine + Glycerol 3-phosphate + H+ in the cytosol. Glycerophosphodiester phosphodiesterase (Glycerophosphoethanolamine) (EC 3.1.4.46), encoded by WP_057880673.1 or WP_057881150.1 or WP_057881806.1.
- 2-Acyl-sn-glycero-3-phosphoethanolamine (n-C14:0) + ATP + Tetradecanoate (n-C14:0) => AMP + Phosphatidylethanolamine (ditetradecanoyl, n-C14:0) + Diphosphate in the cytosol. 2-acyl-glycerophospho-ethanolamine acyltransferase (n-C14:0), no gene assigned.
- H2O + Phosphatidylethanolamine (didodecanoyl, n-C12:0) => 2-Acyl-sn-glycero-3-phosphoethanolamine (n-C12:0) + Dodecanoate (n-C12:0) + H+ in the periplasm. Phospholipase A1 (phosphatidylethanolamine, n-C12:0) (periplasm), no gene assigned.
- H2O + Phosphatidylethanolamine (ditetradecanoyl, n-C14:0) => 2-Acyl-sn-glycero-3-phosphoethanolamine (n-C14:0) + H+ + Tetradecanoate (n-C14:0) in the periplasm. Phospholipase A1 (phosphatidylethanolamine, n-C14:0) (periplasm), no gene assigned.
- H2O + Phosphatidylethanolamine (ditetradec-7-enoyl, n-C14:1) => 2-Acyl-sn-glycero-3-phosphoethanolamine (n-C14:1) + H+ + Tetradecenoate (n-C14:1) in the periplasm. Phospholipase A1 (phosphatidylethanolamine, n-C14:1) (periplasm), no gene assigned.
- H2O + Phosphatidylethanolamine (dihexadecanoyl, n-C16:0) => 2-Acyl-sn-glycero-3-phosphoethanolamine (n-C16:0) + H+ + Hexadecanoate (n-C16:0) in the periplasm. Phospholipase A1 (phosphatidylethanolamine, n-C16:0) (periplasm) (EC 3.1.1.32), no gene assigned.
- H2O + Phosphatidylethanolamine (dihexadec-9enoyl, n-C16:1) => 2-Acyl-sn-glycero-3-phosphoethanolamine (n-C16:1) + H+ + Hexadecenoate (n-C16:1) in the periplasm. Phospholipase A1 (phosphatidylethanolamine, n-C16:1) (periplasm), no gene assigned.
- H2O + Phosphatidylethanolamine (dioctadecanoyl, n-C18:0) => 2-Acyl-sn-glycero-3-phosphoethanolamine (n-C18:0) + H+ + Octadecanoate (n-C18:0) in the periplasm. Phospholipase A1 (phosphatidylethanolamine, n-C18:0) (periplasm) (EC 3.1.1.32), no gene assigned.
- H2O + Phosphatidylethanolamine (dioctadec-11-enoyl, n-C18:1) => 2-Acyl-sn-glycero-3-phosphoethanolamine (n-C18:1) + H+ + Octadecenoate (n-C18:1) in the periplasm. Phospholipase A1 (phosphatidylethanolamine, n-C18:1) (periplasm), no gene assigned.
- 1,2-Diacyl-sn-glycerol (didodecanoyl, n-C12:0) + ATP => ADP + H+ + 1,2-didodecanoyl-sn-glycerol 3-phosphate in the cytosol. Diacylglycerol kinase (n-C12:0), encoded by WP_057881630.1.
- H2O + 1,2-didodecanoyl-sn-glycerol 3-phosphate => 1,2-Diacyl-sn-glycerol (didodecanoyl, n-C12:0) + Phosphate in the cytosol. Phosphatidate phosphatase (n-C12:0), no gene assigned.
- 1,2-Diacyl-sn-glycerol (ditetradec-7-enoyl, n-C14:1) + ATP => ADP + H+ + 1,2-ditetradec-7-enoyl-sn-glycerol 3-phosphate in the cytosol. Diacylglycerol kinase (n-C14:1), encoded by WP_057881630.1.
- H2O + 1,2-ditetradec-7-enoyl-sn-glycerol 3-phosphate => 1,2-Diacyl-sn-glycerol (ditetradec-7-enoyl, n-C14:1) + Phosphate in the cytosol. Phosphatidate phosphatase (n-C14:1), no gene assigned.
- 1,2-Diacyl-sn-glycerol (dioctadecanoyl, n-C18:0) + ATP => ADP + H+ + 1,2-dioctadecanoyl-sn-glycerol 3-phosphate in the cytosol. Diacylglycerol kinase (n-C18:0), encoded by WP_057881630.1.
- H2O + 1,2-dioctadecanoyl-sn-glycerol 3-phosphate => 1,2-Diacyl-sn-glycerol (dioctadecanoyl, n-C18:0) + Phosphate in the cytosol. Phosphatidate phosphatase (n-C18:0), no gene assigned.

Genes: WP_057881630.1, WP_057881536.1, WP_057879719.1, WP_057881554.1, WP_057880673.1, WP_057881150.1, WP_057881806.1